Urea cycle in Thalassobacillus cyri

Class: Nitrogen metabolism. Proteins placed by automatic annotation (unreviewed entries).

Sub-pathway: L-ornithine and urea from L-arginine
Step 1 of 1: arginase (EC 3.5.3.1). Genes: SAMN05421743_10913 (A0A1H4EDN7)
  L-arginine + H2O = urea + L-ornithine [RHEA:20569]
